L-proline degradation into L-glutamate in Mesonia algae

Class: Amino-acid degradation. Proteins placed by automatic annotation (unreviewed entries).

Sub-pathway: L-glutamate from L-proline
Step 2 of 2: L-glutamate gamma-semialdehyde dehydrogenase (EC 1.2.1.88). Genes: LX95_02446 (A0A2W7HZY6)
  L-glutamate 5-semialdehyde + NAD(+) + H2O = L-glutamate + NADH + 2 H(+) [RHEA:30235]
